Glycogen biosynthesis in Spirosoma pollinicola

Class: Glycan biosynthesis. Proteins placed by automatic annotation (unreviewed entries).

Other members. Genes: glgB (CWM47_12245, A0A2K8YY32)
